# Nicotinate and nicotinamide metabolism - Comamonas thiooxydans
KEGG pathway ctt00760
Organism: Comamonas thiooxydans (Prokaryotes > Bacteria > Betaproteobacteria > Comamonas)
Derived from the reference map by orthology, which does not show that the pathway is active here.
Class: Metabolism > Metabolism of cofactors and vitamins

NAD biosynthesis, aspartate => quinolinate => NAD (module M00115, partly present):
Step 1: L-Aspartate => Iminoaspartate. L-Aspartate + Oxygen <=> Iminoaspartate + Hydrogen peroxide (R00481, EC 1.4.3.16). Catalysed by L-aspartate oxidase: CtCNB1_3669. Alternatively: L-Aspartate + NAD+ <=> Iminoaspartate + NADH + H+ (R07410, EC 1.4.1.21). Catalysed by aspartate dehydrogenase: CtCNB1_4615. Alternatively: L-Aspartate + NADP+ <=> Iminoaspartate + NADPH + H+ (R07407, EC 1.4.1.21). Catalysed by aspartate dehydrogenase: CtCNB1_4615.
Step 2: Iminoaspartate => Quinolinate. Reaction R04292. No gene is listed for this step.
Step 3: Quinolinate => Nicotinate D-ribonucleotide. Nicotinate D-ribonucleotide + Diphosphate + CO2 <=> Quinolinate + 5-Phospho-alpha-D-ribose 1-diphosphate (R03348, EC 2.4.2.19). Catalysed by nicotinate-nucleotide pyrophosphorylase (carboxylating): CtCNB1_4010.
Step 4: Nicotinate D-ribonucleotide <=> Deamino-NAD+. ATP + Nicotinate D-ribonucleotide <=> Diphosphate + Deamino-NAD+ (R03005, EC 2.7.7.1). Catalysed by bifunctional NMN adenylyltransferase/nudix hydrolase: CtCNB1_0648.
Step 5: Deamino-NAD+ => NAD+. ATP + Deamino-NAD+ + L-Glutamine + H2O <=> AMP + Diphosphate + NAD+ + L-Glutamate (R00257, EC 6.3.5.1). Catalysed by NAD+ synthase (glutamine-hydrolysing): CtCNB1_0649, CtCNB1_1649.

Further reactions:
  Nicotinate => 6-Hydroxynicotinate. Nicotinate + H2O + 2 Ferricytochrome <=> 6-Hydroxynicotinate + 2 Ferrocytochrome + 2 H+ (R09473, EC 1.17.2.1). Catalysed by nicotinate dehydrogenase subunit A: CtCNB1_3770; nicotinate dehydrogenase subunit B: CtCNB1_3771.
  Maleic acid <=> Fumarate (R01087, EC 5.2.1.1). Catalysed by maleate isomerase: CtCNB1_2933.
  Succinate semialdehyde => Succinate. Succinate semialdehyde + NAD+ + H2O <=> Succinate + NADH + H+ (R00713, EC 1.2.1.16). Catalysed by succinate-semialdehyde dehydrogenase / glutarate-semialdehyde dehydrogenase: CtCNB1_0593, CtCNB1_3470.
  Succinate semialdehyde => Succinate. Succinate semialdehyde + NADP+ + H2O <=> Succinate + NADPH + H+ (R00714, EC 1.2.1.16, 1.2.1.79). Catalysed by succinate-semialdehyde dehydrogenase / glutarate-semialdehyde dehydrogenase: CtCNB1_0593, CtCNB1_3470.
  Nicotinate D-ribonucleotide <=> Nicotinate. Nicotinate D-ribonucleotide + Diphosphate + ADP + Orthophosphate <=> Nicotinate + 5-Phospho-alpha-D-ribose 1-diphosphate + ATP + H2O + H+ (R01724, EC 6.3.4.21). Catalysed by nicotinate phosphoribosyltransferase: CtCNB1_0650, CtCNB1_1417.
  Nicotinate D-ribonucleotide => Nicotinate D-ribonucleoside. Nicotinate D-ribonucleotide + H2O <=> Nicotinate D-ribonucleoside + Orthophosphate (R03346, EC 3.1.3.5). Catalysed by 5'-nucleotidase: CtCNB1_0615, CtCNB1_3242; 5'/3'-nucleotidase: CtCNB1_3298.
  Nicotinamide D-ribonucleotide <=> NAD+. ATP + Nicotinamide D-ribonucleotide <=> Diphosphate + NAD+ (R00137, EC 2.7.7.1). Catalysed by bifunctional NMN adenylyltransferase/nudix hydrolase: CtCNB1_0648.
  NAD+ => NADP+. ATP + NAD+ <=> ADP + NADP+ (R00104, EC 2.7.1.23). Catalysed by NAD+ kinase: CtCNB1_0827.
  NAD+ => Nicotinamide. NAD+ + Histone N6-acetyl-L-lysine + H2O <=> Nicotinamide + Histone-L-lysine + O-Acetyl-ADP-ribose + H+ (R10633, EC 2.3.1.286). Catalysed by NAD-dependent protein deacetylase/lipoamidase: CtCNB1_2941.
  NAD+ => Nicotinamide. NAD+ + Protein N6-acetyl-L-lysine + H2O <=> Nicotinamide + Protein lysine + O-Acetyl-ADP-ribose + H+ (R10634, EC 2.3.1.286). Catalysed by NAD-dependent protein deacetylase/lipoamidase: CtCNB1_2941.
  NAD+ <=> NADP+. NADPH + NAD+ + H+ <=> NADP+ + NADH + H+ (R13176, EC 7.1.1.1). Catalysed by proton-translocating NAD(P)+ transhydrogenase subunit alpha: CtCNB1_0257; proton-translocating NAD(P)+ transhydrogenase subunit beta: CtCNB1_0258.
  Nicotinamide D-ribonucleotide => Nicotinate D-ribonucleotide. Nicotinamide D-ribonucleotide + H2O <=> Nicotinate D-ribonucleotide + Ammonia (R02322, EC 3.5.1.42). Catalysed by nicotinamide-nucleotide amidase: CtCNB1_4478.
  Nicotinamide D-ribonucleotide => Nicotinamide-beta-riboside. Nicotinamide D-ribonucleotide + H2O <=> Nicotinamide-beta-riboside + Orthophosphate (R02323, EC 3.1.3.5). Catalysed by 5'-nucleotidase: CtCNB1_0615, CtCNB1_3242; 5'/3'-nucleotidase: CtCNB1_3298.

Other genes on the map:
  CtCNB1_3668: quinolinate synthetase complex,
